AGORA2 Eggerthella lenta Valencia: Pentose phosphate pathway
Organism: Eggerthella lenta Valencia
12 reactions and 24 genes.

reaction | equation | compartment | EC | gene rule | PMID
Sedoheptulose 1,7-bisphosphate D-glyceraldehyde-3-phosphate-lyase | Sedoheptulose 1,7-bisphosphate ⇌ Dihydroxyacetone phosphate + D-Erythrose 4-phosphate | cytosol | 4.1.2.13 | Eggerthella_lenta_Valencia.CDS.57_CDS or Eggerthella_lenta_Valencia.CDS.57 | -
Transaldolase | Glyceraldehyde 3-phosphate + Sedoheptulose 7-phosphate ⇌ D-Erythrose 4-phosphate + D-Fructose 6-phosphate | cytosol | 2.2.1.2 | Eggerthella_lenta_Valencia.CDS.1673_CDS or Eggerthella_lenta_Valencia.CDS.1673 | -
Transketolase | D-Erythrose 4-phosphate + D-xylulose 5-phosphate(2-) ⇌ D-Fructose 6-phosphate + Glyceraldehyde 3-phosphate | cytosol | 2.2.1.1 | (Eggerthella_lenta_Valencia.CDS.1396_CDS or Eggerthella_lenta_Valencia.CDS.1396) or (Eggerthella_lenta_Valencia.CDS.1395 or Eggerthella_lenta_Valencia.CDS.1395_CDS) | -
Transketolase | alpha-D-Ribose 5-phosphate + D-xylulose 5-phosphate(2-) ⇌ Glyceraldehyde 3-phosphate + Sedoheptulose 7-phosphate | cytosol | 2.2.1.1 | (Eggerthella_lenta_Valencia.CDS.1396 or Eggerthella_lenta_Valencia.CDS.1396_CDS) or (Eggerthella_lenta_Valencia.CDS.1395 or Eggerthella_lenta_Valencia.CDS.1395_CDS) | -
beta-D-Glucose:NAD+ 1-oxoreductase | beta D-glucose + NAD+ ⇌ Gluconolactone + H+ + NADH | cytosol | 1.1.1.47 | (Eggerthella_lenta_Valencia.CDS.1930 or Eggerthella_lenta_Valencia.CDS.1930_CDS) or (Eggerthella_lenta_Valencia.CDS.1930_CDS or Eggerthella_lenta_Valencia.CDS.1930) | -
beta-D-Glucose:NADP+ 1-oxoreductase | beta D-glucose + NADP+ ⇌ Gluconolactone + H+ + NADPH | cytosol | 1.1.1.47 | (Eggerthella_lenta_Valencia.CDS.1930 or Eggerthella_lenta_Valencia.CDS.1930_CDS) or (Eggerthella_lenta_Valencia.CDS.1930 or Eggerthella_lenta_Valencia.CDS.1930_CDS) | -
6-Phosphogluconolactonase | 6-phospho-D-glucono-1,5-lactone + H2O → 6-Phospho-D-gluconate + H+ | cytosol | 3.1.1.31 | Eggerthella_lenta_Valencia.CDS.1853_CDS or Eggerthella_lenta_Valencia.CDS.1853 | -
Phosphoribosylpyrophosphate Synthetase | ATP + alpha-D-Ribose 5-phosphate ⇌ AMP + H+ + 5-Phospho-alpha-D-ribose 1-diphosphate | cytosol | 2.7.6.1 | Eggerthella_lenta_Valencia.CDS.957 or Eggerthella_lenta_Valencia.CDS.957_CDS | -
D-Ribulokinase | ATP + D-ribulose → ADP + H+ + D-ribulose 5-phosphate(2-) | cytosol | 2.7.1.47 | Eggerthella_lenta_Valencia.CDS.525_CDS or Eggerthella_lenta_Valencia.CDS.525 | -
Ribulose 5-Phosphate 3-Epimerase | D-ribulose 5-phosphate(2-) ⇌ D-xylulose 5-phosphate(2-) | cytosol | 5.1.3.1 | (Eggerthella_lenta_Valencia.CDS.187 or Eggerthella_lenta_Valencia.CDS.187_CDS) or (Eggerthella_lenta_Valencia.CDS.2754_CDS or Eggerthella_lenta_Valencia.CDS.2754) | -
Ribose-5-Phosphate Isomerase | alpha-D-Ribose 5-phosphate ⇌ D-ribulose 5-phosphate(2-) | cytosol | 5.3.1.6 | Eggerthella_lenta_Valencia.CDS.717 or Eggerthella_lenta_Valencia.CDS.717_CDS | -
Xylitol Dehydrogenase (D-Xyulose-Forming) | NAD+ + xylitol ⇌ H+ + NADH + D-xylulose | cytosol | 1.1.1.9 | Eggerthella_lenta_Valencia.CDS.2740_CDS or Eggerthella_lenta_Valencia.CDS.2740 | -

Genes: Eggerthella_lenta_Valencia.CDS.57_CDS, Eggerthella_lenta_Valencia.CDS.57, Eggerthella_lenta_Valencia.CDS.1930, Eggerthella_lenta_Valencia.CDS.1930_CDS, Eggerthella_lenta_Valencia.CDS.1853_CDS, Eggerthella_lenta_Valencia.CDS.1853, Eggerthella_lenta_Valencia.CDS.957, Eggerthella_lenta_Valencia.CDS.957_CDS, Eggerthella_lenta_Valencia.CDS.525_CDS, Eggerthella_lenta_Valencia.CDS.525, Eggerthella_lenta_Valencia.CDS.187, Eggerthella_lenta_Valencia.CDS.187_CDS, Eggerthella_lenta_Valencia.CDS.2754_CDS, Eggerthella_lenta_Valencia.CDS.2754, Eggerthella_lenta_Valencia.CDS.717, Eggerthella_lenta_Valencia.CDS.717_CDS, Eggerthella_lenta_Valencia.CDS.1673_CDS, Eggerthella_lenta_Valencia.CDS.1673, Eggerthella_lenta_Valencia.CDS.1396, Eggerthella_lenta_Valencia.CDS.1396_CDS, Eggerthella_lenta_Valencia.CDS.1395, Eggerthella_lenta_Valencia.CDS.1395_CDS, Eggerthella_lenta_Valencia.CDS.2740_CDS, Eggerthella_lenta_Valencia.CDS.2740